Glycine biosynthesis in Mycolicibacterium grossiae

Class: Amino-acid biosynthesis. Proteins placed by automatic annotation (unreviewed entries).

Sub-pathway: glycine from L-serine
Step 1 of 1: glycine hydroxymethyltransferase (EC 2.1.2.1). Genes: glyA (BEL07_03615, A0A1E8Q9D6)
  (6R)-5,10-methylene-5,6,7,8-tetrahydrofolate + glycine + H2O = (6S)-5,6,7,8-tetrahydrofolate + L-serine [RHEA:15481]
